Organism: Corvus brachyrhynchos. Proteins placed by automatic annotation (unreviewed entries).

Member: aminocarboxymuconate-semialdehyde decarboxylase (EC 4.1.1.45). Genes: N302_02295 (A0A091FMT6)
  (2Z,4Z)-2-amino-3-carboxymuconate 6-semialdehyde + H(+) = 2-aminomuconate 6-semialdehyde + CO2 [RHEA:16557]

Pathway: quinolate metabolism (secondary metabolite metabolism) in Corvus brachyrhynchos.
